Cell wall organisation > callose > callose synthase
Tripterygium wilfordii, MapMan bin assignment (PLAZA 5.0)

Identifier: 21.7.1
Parent bin: Cell wall organisation > callose

Genes assigned to this bin (13):
TWI53G0449, TWI39G0021, TWI32G0778, TWI79G1186, TWI60G0670, TWI38G1317, TWI23G0044, TWI75G1236, TWI18G0299, TWI09G1639, TWI09G0250, TWI60G0944, TWI38G0003
